Carbohydrate-active enzymes of one genome, by CAZy family (locus or protein name [GenBank protein]).
Glycoside Hydrolases (GH) in 12 proteins; GlycosylTransferases (GT) in 33 proteins; Carbohydrate Esterases (CE) in 1 proteins; Carbohydrate-Binding Modules (CBM) in 3 proteins

GH3 (1): FYA42_07320 (NagZ) [QGE97195.1]
GH23 (2): FYA42_07610 [QGE97240.1]; FYA42_17710 [QGE99261.1]
GH23+CBM50+CBM50 (1): FYA42_03175 [QGE96555.1]
GH31 (1): FYA42_15070 [QGE98387.1]
GH102 (1): FYA42_01630 [QGE96291.1]
GH103 (2): FYA42_05120 (MltB) [QGE96849.1]; FYA42_04940 [QGE96817.1]
GH105 (1): FYA42_01310 [QGE96239.1]
GHnc (3): FYA42_15720 [QGE98484.1]; FYA42_09555 (MltG) [QGE97533.1]; FYA42_02020 [QGE96359.1]
GT2 (4): FYA42_10365 (fragment) [QGE99120.1]; FYA42_05445 [QGE96903.1]; FYA42_13630 [QGE98163.1]; FYA42_03265 [QGE96567.1]
GT4 (12): FYA42_17785 [QGE98825.1]; FYA42_14245 [QGE98265.1]; FYA42_18130 [QGE98888.1]; FYA42_14260 [QGE98267.1]; FYA42_10340 [QGE97661.1]; FYA42_12785 [QGE98035.1]; FYA42_00475 (fragment) [QGE96104.1]; FYA42_14240 [QGE98264.1]; FYA42_01130 [QGE96214.1]; FYA42_05435 [QGE96901.1]; FYA42_05450 [QGE96904.1]; FYA42_05460 [QGE96906.1]
GT9 (2): FYA42_17965 (WaaC) [QGE98859.1]; FYA42_05475 [QGE96909.1]
GT19 (1): FYA42_09685 (LpxB) [QGE97554.1]
GT28 (1): FYA42_03605 (MurG) [QGE96615.1]
GT30 (1): FYA42_17960 [QGE98858.1]
GT51 (4): FYA42_06505 [QGE97063.1]; FYA42_00400 [QGE96091.1]; FYA42_02705 (MtgA) [QGE96478.1]; FYA42_06195 (PbpC) [QGE97014.1]
GT104 (1): FYA42_15740 (EarP) [QGE98487.1]
GT107+GT107 (1): FYA42_15015 (fragment) [QGE99216.1]
GT119 (2): FYA42_01955 (RodA) [QGE96348.1]; FYA42_03600 (FtsW) [QGE96614.1]
GT121 (3): FYA42_17990 [QGE98864.1]; FYA42_13035 [QGE98077.1]; FYA42_11550 (fragment) [QGE97856.1]
GTnc (1): FYA42_11565 [QGE97857.1]
CE11 (1): FYA42_03635 [QGE96621.1]
CBM50 (2): FYA42_10705 [QGE99128.1]; FYA42_06815 [QGE97108.1]

The entry described above is Bordetella holmesii F588.